Pathway: Methane metabolism - Corynebacterium pelargi
KEGG pathway cpeg00680
Organism: Corynebacterium pelargi (Prokaryotes > Bacteria > Actinomycetota > Corynebacterium)
Genes are placed on KEGG's reference pathway by orthology. The organism may not use every step.
Class: Metabolism > Energy metabolism

Methane is metabolized principally by methanotrophs and methanogens in the global carbon cycle. Methanotrophs consume methane as the only source of carbon, while methanogens produce methane as a metabolic byproduct. Methylotrophs, which are microorganisms that can obtain energy for growth by oxidizing one-carbon compounds, such as methanol and methane, are situated between methanotrophs and methanogens. Methanogens can obtain energy for growth by converting a limited number of substrates to methane under anaerobic conditions. Three types of methanogenic pathways are known: CO2 to methane, methanol to methane, and acetate to methane. Methanogens use 2-mercaptoethanesulfonate (CoM; coenzyme M) as the terminal methyl carrier in methanogenesis and have four enzymes for CoM biosynthesis. Coenzyme B-Coenzyme M heterodisulfide reductase (Hdr), requiring for the final reaction steps of methanogenic pathway, is divided into two types: cytoplasmic HdrABC in most methanogens and membrane-bound HdrED in Methanosarcina species. In methanotrophs and methyltrophs methane is oxidized to form formaldehyde, which is at the diverging point for further oxidation to CO2 for energy source and assimilation for biosynthesis. There are three pathways that convert formaldehyde to C2 or C3 compounds: serine pathway, ribulose monophosphate pathway, and xylulose monophosphate pathway. The first two pathways are found in prokaryotes and the third is found in yeast. As a special case of methylotrophs, various amines can be used as carbon sources in trimethylamine metabolism.

Serine biosynthesis, glycerate-3P => serine (module M00020, complete in this genome)
(1) 3-Phospho-D-glycerate => 3-Phosphonooxypyruvate. 3-Phospho-D-glycerate + NAD+ <=> 3-Phosphonooxypyruvate + NADH + H+ (R01513, EC 1.1.1.95). Catalysed by D-3-phosphoglycerate dehydrogenase / 2-oxoglutarate reductase: serA (CPELA_06325).
(2) 3-Phosphonooxypyruvate => O-Phospho-L-serine. O-Phospho-L-serine + 2-Oxoglutarate <=> 3-Phosphonooxypyruvate + L-Glutamate (R04173, EC 2.6.1.52). Catalysed by phosphoserine aminotransferase: serC (CPELA_07845).
(3) O-Phospho-L-serine => L-Serine. O-Phospho-L-serine + H2O <=> L-Serine + Orthophosphate (R00582, EC 3.1.3.3). Catalysed by phosphoserine phosphatase: serB1 (CPELA_02460).

Formaldehyde assimilation, ribulose monophosphate pathway (module M00345, partly present)
(1) D-Ribulose 5-phosphate + Formaldehyde => D-arabino-Hex-3-ulose 6-phosphate. Reaction R05338. No gene is listed for this step.
(2) D-arabino-Hex-3-ulose 6-phosphate => D-Fructose 6-phosphate. Reaction R05339. No gene is listed for this step.
(3) D-Fructose 6-phosphate => D-Fructose 1,6-bisphosphate. ATP + D-Fructose 6-phosphate <=> ADP + D-Fructose 1,6-bisphosphate (R00756, EC 2.7.1.11). Catalysed by ATP-dependent phosphofructokinase / diphosphate-dependent phosphofructokinase: pfkA (CPELA_06410).
(4) D-Fructose 1,6-bisphosphate <=> D-Glyceraldehyde 3-phosphate. D-Fructose 1,6-bisphosphate <=> Glycerone phosphate + D-Glyceraldehyde 3-phosphate (R01068, EC 4.1.2.13). Catalysed by fructose-bisphosphate aldolase, class II: fba (CPELA_01360).

Further reactions
  Glycine => L-Serine. 5,10-Methylenetetrahydrofolate + Glycine + H2O <=> Tetrahydrofolate + L-Serine (R00945, EC 2.1.2.1). Catalysed by glycine hydroxymethyltransferase: glyA1 (CPELA_07220).
  2-Phospho-D-glycerate <=> Phosphoenolpyruvate. 2-Phospho-D-glycerate <=> Phosphoenolpyruvate + H2O (R00658, EC 4.2.1.11). Catalysed by enolase 1/2/3: eno (CPELA_07305).
  Oxaloacetate => (S)-Malate. (S)-Malate + NAD+ <=> Oxaloacetate + NADH + H+ (R00342, EC 1.1.1.37). Catalysed by malate dehydrogenase: mdh (CPELA_02755).
  Acetate <=> Acetyl phosphate. ATP + Acetate <=> ADP + Acetyl phosphate (R00315, EC 2.7.2.1). Catalysed by acetate kinase: ackA (CPELA_01460).
  Acetyl phosphate <=> Acetyl-CoA. Acetyl-CoA + Orthophosphate <=> CoA + Acetyl phosphate (R00230, EC 2.3.1.8). Catalysed by phosphate acetyltransferase: pta (CPELA_01455).
  (2R)-3-Sulfolactate => 3-Sulfopyruvate. (2R)-3-Sulfolactate + NAD+ <=> 3-Sulfopyruvate + NADH + H+ (R07136, EC 1.1.1.37). Catalysed by malate dehydrogenase: mdh.
  D-Fructose 1,6-bisphosphate => D-Fructose 6-phosphate. D-Fructose 1,6-bisphosphate + H2O <=> D-Fructose 6-phosphate + Orthophosphate (R00762, EC 3.1.3.11). Catalysed by fructose-1,6-bisphosphatase II: glpX (CPELA_07165).
  L-Serine => 5,10-Methylenetetrahydromethanopterin. L-Serine + 5,6,7,8-Tetrahydromethanopterin <=> 5,10-Methylenetetrahydromethanopterin + Glycine + H2O (R09099, EC 2.1.2.1). Catalysed by glycine hydroxymethyltransferase: glyA1.
  2-Phospho-D-glycerate <=> 3-Phospho-D-glycerate (R01518, EC 5.4.2.11). Catalysed by 2,3-bisphosphoglycerate-dependent phosphoglycerate mutase: gpmA (CPELA_09975).

Modules complete in this genome
  Serine biosynthesis, glycerate-3P => serine (M00020)
